Pathway: Long-term potentiation - Rhinopithecus bieti (black snub-nosed monkey)
KEGG pathway rbb04720
Organism: Rhinopithecus bieti (black snub-nosed monkey) (Eukaryotes > Animals > Mammals > Primates)
Derived from the reference map by orthology, which does not show that the pathway is active here.
Class: Organismal Systems > Nervous system

Hippocampal long-term potentiation (LTP), a long-lasting increase in synaptic efficacy, is the molecular basis for learning and memory. Tetanic stimulation of afferents in the CA1 region of the hippocampus induces glutamate release and activation of glutamate receptors in dendritic spines. A large increase in [Ca2+]i resulting from influx through NMDA receptors leads to constitutive activation of CaM kinase II (CaM KII) . Constitutively active CaM kinase II phosphorylates AMPA receptors, resulting in potentiation of the ionic conductance of AMPA receptors. Early-phase LTP (E-LTP) expression is due, in part, to this phosphorylation of the AMPA receptor. It is hypothesized that postsynaptic Ca2+ increases generated through NMDA receptors activate several signal transduction pathways including the Erk/MAP kinase and cAMP regulatory pathways. The convergence of these pathways at the level of the CREB/CRE transcriptional pathway may increase expression of a family of genes required for late-phase LTP (L-LTP).

[Interactions and regulation (reference wiring, genes placed by orthology)]
  Key: -> activation, -| inhibition, => induced expression, =| repressed expression, --- binding, -+- dissociation, ..> indirect effect, -/- lost interaction, ... state change.
  L-Glutamate -> GRIA1/GRIA2; GRIN1 group (GRIN1, GRIN2A, GRIN2B, GRIN2C, GRIN2D); GRM5
  GRIA1/GRIA2 ..> GRIN1 group
  GRIN1 group is linked to CALM2 group (CALM2, CALML4, CALML3, CALML5, CALM3, CALM1, CALML6, 108533995 [CALM]) via Calcium cation
  CALM2 group is linked to CACNA1C and ITPR1/ITPR2/ITPR3 via Calcium cation
  CALM2 group -> PPP3CB group (PPP3CB, PPP3CC, PPP3R2, 108542795 [PPP3C]); ADCY1/ADCY8; CAMK2D group (CAMK2D, CAMK2G, CAMK2A, 108529387 [CAMK2], 108544005 [CAMK2]); HRAS/KRAS/NRAS; CAMK4
  ADCY1/ADCY8 is linked to PRKACA group (PRKACA, PRKACB, PRKACG, 108540003 [PKA]) and RAPGEF3 via 3',5'-Cyclic AMP
  RAPGEF3 -> RAP1A/RAP1B/108525739 [RAP1A]
  RAP1A/RAP1B/108525739 [RAP1A] -> BRAF/RAF1/ARAF
  BRAF/RAF1/ARAF -> MAP2K1/MAP2K2
  MAP2K1/MAP2K2 -> MAPK3/MAPK1
  MAPK3/MAPK1 -> RPS6KA1/RPS6KA2/RPS6KA3
  RPS6KA1/RPS6KA2/RPS6KA3 -> ATF4 (phosphorylation)
  PRKACA group -> RAP1A/RAP1B/108525739 [RAP1A]; MAPK3/MAPK1
  PRKACA group -> GRIA1/GRIA2; PPP1R1A (phosphorylation)
  PPP1R1A -| PPP1CC/PPP1CA/PPP1CB
  PPP1CC/PPP1CA/PPP1CB -| CAMK2D group
  CAMK2D group -> GRM5
  CAMK2D group -> GRIA1/GRIA2 (phosphorylation)
  CAMK2D group ..> MAPK3/MAPK1
  GRM5 -> GNAQ
  GNAQ -> PLCB2 group (PLCB2, PLCB1, PLCB4, PLCB3)
  PLCB2 group is linked to PRKCA/PRKCB/PRKCG via Diacylglycerol
  PLCB2 group is linked to ITPR1/ITPR2/ITPR3 via D-myo-Inositol 1,4,5-trisphosphate
  PRKCA/PRKCB/PRKCG ..> GRIN1 group
  PPP3CB group -| PPP1R1A
  HRAS/KRAS/NRAS -> BRAF/RAF1/ARAF
  CAMK4 -> EP300/CREBBP (phosphorylation)
  EP300/CREBBP --- ATF4

[Genes]
  MAP2K2 (108512087): dual specificity mitogen-activated protein kinase kinase 2 [K04369; EC 2.7.12.2]
  PPP1CC (108512265): serine/threonine-protein phosphatase PP1-gamma catalytic subunit isoform X1 [K06269; EC 3.1.3.16]
  CAMK2D (108512486): calcium/calmodulin-dependent protein kinase type II subunit delta isoform X1 [K04515; EC 2.7.11.17]
  CALM2 (108512653): calmodulin [K02183]
  ADCY8 (108514094): adenylate cyclase type 8 [K08048; EC 4.6.1.1]
  PPP1R1A (108514649): LOW QUALITY PROTEIN: protein phosphatase 1 regulatory subunit 1A [K08050]
  MAP2K1 (108514672): dual specificity mitogen-activated protein kinase kinase 1 [K04368; EC 2.7.12.2]
  CALML4 (108514692): LOW QUALITY PROTEIN: calmodulin-like protein 4 [K02183]
  PRKACA (108514761): cAMP-dependent protein kinase catalytic subunit alpha [K04345; EC 2.7.11.11]
  RAPGEF3 (108515949): rap guanine nucleotide exchange factor 3 [K08014]
  ITPR3 (108516255): inositol 1,4,5-trisphosphate receptor type 3 [K04960]
  PPP3CB (108516875): serine/threonine-protein phosphatase 2B catalytic subunit beta isoform isoform X1 [K04348; EC 3.1.3.16]
  CAMK2G (108516884): calcium/calmodulin-dependent protein kinase type II subunit gamma isoform X1 [K04515; EC 2.7.11.17]
  PRKCA (108517746): protein kinase C alpha type [K02677; EC 2.7.11.13]
  RAF1 (108517986): RAF proto-oncogene serine/threonine-protein kinase isoform X1 [K04366; EC 2.7.11.1]
  RPS6KA1 (108518200): ribosomal protein S6 kinase alpha-1 isoform X1 [K04373; EC 2.7.11.1]
  PPP1CA (108518604): serine/threonine-protein phosphatase PP1-alpha catalytic subunit [K06269; EC 3.1.3.16]
  ATF4 (108520463): cyclic AMP-dependent transcription factor ATF-4 [K04374]
  CACNA1C (108522695): voltage-dependent L-type calcium channel subunit alpha-1C isoform X1 [K04850]
  GRIN2D (108523108): glutamate receptor ionotropic, NMDA 2D [K05212]
  MAPK3 (108523695): mitogen-activated protein kinase 3 isoform X1 [K04371; EC 2.7.11.24]
  ITPR2 (108523739): LOW QUALITY PROTEIN: inositol 1,4,5-trisphosphate receptor type 2 [K04959]
  KRAS (108523748): GTPase KRas isoform X1 [K07827]
  108525739: Ras-related protein Rap-1A [K04353]
  PLCB2 (108526885): 1-phosphatidylinositol 4,5-bisphosphate phosphodiesterase beta-2 isoform X1 [K05858; EC 3.1.4.11]
  PLCB1 (108527553): 1-phosphatidylinositol 4,5-bisphosphate phosphodiesterase beta-1 [K05858; EC 3.1.4.11]
  PLCB4 (108527564): 1-phosphatidylinositol 4,5-bisphosphate phosphodiesterase beta-4 isoform X1 [K05858; EC 3.1.4.11]
  PRKACB (108527683): cAMP-dependent protein kinase catalytic subunit beta isoform X1 [K04345; EC 2.7.11.11]
  RPS6KA2 (108527968): ribosomal protein S6 kinase alpha-2 isoform X1 [K04373; EC 2.7.11.1]
  RAP1A (108528085): ras-related protein Rap-1A [K04353]
  NRAS (108528122): GTPase NRas [K07828]
  EP300 (108528445): LOW QUALITY PROTEIN: histone acetyltransferase p300 [K04498; EC 2.3.1.48]
  ITPR1 (108528737): inositol 1,4,5-trisphosphate receptor type 1 isoform X1 [K04958]
  GRIA2 (108529017): glutamate receptor 2 isoform X1 [K05198]
  108529387: calcium\/calmodulin-dependent protein kinase type II subunit beta-like isoform X1 [K04515; EC 2.7.11.17]
  PRKCG (108529452): protein kinase C gamma type [K19663; EC 2.7.11.13]
  CALML3 (108529886): calmodulin-like protein 3 [K02183]
  CALML5 (108529898): calmodulin-like protein 5 [K02183]
  PRKACG (108530264): cAMP-dependent protein kinase catalytic subunit gamma [K04345; EC 2.7.11.11]
  GRIN2B (108530279): glutamate receptor ionotropic, NMDA 2B [K05210]
  ARAF (108530908): serine/threonine-protein kinase A-Raf [K08845; EC 2.7.11.1]
  CALM3 (108531068): calmodulin isoform X1 [K02183]
  GRIA1 (108532018): LOW QUALITY PROTEIN: glutamate receptor 1 [K05197]
  CAMK2A (108532044): calcium/calmodulin-dependent protein kinase type II subunit alpha isoform X1 [K04515; EC 2.7.11.17]
  RAP1B (108532250): ras-related protein Rap-1b [K07836]
  PPP1CB (108532746): serine/threonine-protein phosphatase PP1-beta catalytic subunit [K06269; EC 3.1.3.16]
  108533995: calmodulin [K02183]
  ADCY1 (108534793): adenylate cyclase type 1 isoform X1 [K08041; EC 4.6.1.1]
  CALM1 (108535906): calmodulin [K02183]
  CALML6 (108536001): calmodulin-like protein 6 isoform X1 [K02183]
  MAPK1 (108536070): mitogen-activated protein kinase 1 [K04371; EC 2.7.11.24]
  PPP3R2 (108537161): calcineurin subunit B type 2 [K06268]
  GRIN2C (108537403): glutamate receptor ionotropic, NMDA 2C isoform X1 [K05211]
  RPS6KA3 (108537467): LOW QUALITY PROTEIN: ribosomal protein S6 kinase alpha-3 [K04373; EC 2.7.11.1]
  CREBBP (108538320): LOW QUALITY PROTEIN: CREB-binding protein [K04498; EC 2.3.1.48]
  PRKCB (108538857): protein kinase C beta type [K19662; EC 2.7.11.13]
  GRM5 (108539155): metabotropic glutamate receptor 5 isoform X1 [K04604]
  108540003: cAMP-dependent protein kinase catalytic subunit alpha-like [K04345; EC 2.7.11.11]
  CAMK4 (108540302): LOW QUALITY PROTEIN: calcium/calmodulin-dependent protein kinase type IV [K05869; EC 2.7.11.17]
  PPP3CC (108540785): serine/threonine-protein phosphatase 2B catalytic subunit gamma isoform isoform X1 [K04348; EC 3.1.3.16]
  GRIN2A (108541249): glutamate receptor ionotropic, NMDA 2A isoform X1 [K05209]
  BRAF (108541537): serine/threonine-protein kinase B-raf isoform X1 [K04365; EC 2.7.11.1]
  PLCB3 (108542252): 1-phosphatidylinositol 4,5-bisphosphate phosphodiesterase beta-3 [K05858; EC 3.1.4.11]
  GNAQ (108542641): guanine nucleotide-binding protein G(q) subunit alpha isoform X1 [K04634]
  108542795: serine/threonine-protein phosphatase 2B catalytic subunit alpha isoform [K04348; EC 3.1.3.16]
  GRIN1 (108542864): glutamate receptor ionotropic, NMDA 1 isoform X1 [K05208]
  HRAS (108543525): GTPase HRas isoform X1 [K02833]
  108544005: LOW QUALITY PROTEIN: calcium\/calmodulin-dependent protein kinase type II subunit beta-like [K04515; EC 2.7.11.17]

[Compounds on the reference map, across all species]
L-Glutamate; Calcium cation; Diacylglycerol; Magnesium cation; 3',5'-Cyclic AMP; D-myo-Inositol 1,4,5-trisphosphate; Sodium cation

[Related pathways]
  MAPK signaling pathway; Calcium signaling pathway; Glutamatergic synapse
